Organism: Mus musculus (translated from human by orthology)
Evidence: text mining, prediction, high-throughput screens or automatic expansion of pathway diagrams; not curated as such by hand

Text-mined or predicted regulation:
1. Map4k3 (Mitogen-activated protein kinase kinase kinase kinase 3) acts on [this gene product] [REACH; PMID 30214937]
2. Prkcq (Protein kinase C theta type) acts on [this gene product] [REACH; PMID 30214937]
3. [this gene product] induces transcription of [this gene product] [ExTRI; PMID 10561076, 10620335, 10666294, 11742002, 12139968, 12951469, 14529614, 14678789, 15492120, 15964790, 16601081, 17511620, 17690134, 18086832, 18940186, 18983832, 19333233, 19500377, 20478378, 21111492, 21266776, 21569840, 21732638, 21878739, 22273977, 22728919, 23196670, 23208493, 23689136, 24127753, 24145128, 24639079, 8806768, 8824226, 9015389, 9853009]
4. Nr1h3 (Oxysterols receptor LXR-alpha) induces transcription of [this gene product] [ExTRI, GEREDB; PMID 16202979, 21266776]
5. Epas1 (Endothelial PAS domain-containing protein 1) represses transcription of [this gene product] [GEREDB; PMID 17968679]
6. Esr2 (Estrogen receptor beta) induces transcription of [this gene product] [ExTRI; PMID 19470599]
7. Nfe2l2 (Nuclear factor erythroid 2-related factor 2) induces transcription of [this gene product] [GEREDB; PMID 17709388]
8. Nfic (Nuclear factor 1 C-type) induces transcription of [this gene product] [ExTRI; PMID 23208493]
9. Nkx3-1 (Homeobox protein Nkx-3.1) induces transcription of [this gene product] [ExTRI; PMID 11455387]
10. Nr0b2 (Nuclear receptor subfamily 0 group B member 2) induces transcription of [this gene product] [ExTRI; PMID 11368516]
11. Pax3 induces transcription of [this gene product] [ExTRI; PMID 22728919]
12. Pitx2 (Pituitary homeobox 2) induces transcription of [this gene product] [ExTRI; PMID 23208493]
13. Relb (Transcription factor RelB) induces transcription of [this gene product] [GEREDB; PMID 17823304]
14. Sim1 (Single-minded homolog 1) represses transcription of [this gene product] [GEREDB; PMID 9020169]
15. Vsx2 (Visual system homeobox 2) induces transcription of [this gene product] [ExTRI; PMID 9778040]
16. Transcription factors without a cited paper, each regulates transcription of [this gene product]: Cebpa, Ctcf, E2f4, Egr1, Fos, Foxa1, Gata2, Gata3, Hnf4a, Mitf, Prdm14, Spi1, Tal1, Tfap2c [PAZAR, DoRothEA confidence D]; Ep300 [ENCODE-distal]; Smad1 [RegNetwork, TRED, DoRothEA confidence D]; Stat1 [ARACNe-GTEx, PAZAR, DoRothEA confidence D]

Target: Ahr
Identifier: Q3U5D9